Phosphatidylinositol signaling pathway in Nipponia nippon

Class: Signal transduction. Proteins placed by automatic annotation (unreviewed entries).

Member. Genes: Y956_01804 (A0A091VCJ1)
  1D-myo-inositol 3,4-bisphosphate + H2O = 1D-myo-inositol 3-phosphate + phosphate [RHEA:43388]
Member. Genes: Y956_02756 (A0A091VT02)
  1D-myo-inositol 3,4-bisphosphate + H2O = 1D-myo-inositol 3-phosphate + phosphate [RHEA:43388]
  1D-myo-inositol 1,3,4-trisphosphate + H2O = 1D-myo-inositol 1,3-bisphosphate + phosphate [RHEA:43392]
